# amino acid metabolism > synthesis > aromatic aa > tryptophan > phosphoribosyanthranilate isomerase

Organism: Physcomitrium patens
Source: MapMan bin assignment (MapMan 3, cosmoss V1.6)

Genes assigned to this bin (8):
- Pp1s375_14V6.1
- Pp1s120_96V6.1
- Pp1s280_48V6.1
- Pp1s69_195V6.1
- Pp1s375_14V6.2
- Pp1s280_45V6.1
- Pp1s375_16V6.1
- Pp1s68_239V6.1

Identifier: 13.1.6.5.3
Parent bin: amino acid metabolism > synthesis > aromatic aa > tryptophan
